# Protein translocation > peroxisome > importomer translocation system > receptor export system > PEX1-PEX6 membrane anchor component PEX26

Organism: Amborella trichopoda
Source: MapMan bin assignment (PLAZA 5.0)

Genes assigned to this bin (1):
- ATR0626G294

Identifier: 23.4.1.5.2
Parent bin: Protein translocation > peroxisome > importomer translocation system > receptor export system
